# Pyruvate metabolism - Thermotomaculum hydrothermale
KEGG pathway thyd00620
Organism: Thermotomaculum hydrothermale (Prokaryotes > Bacteria > Acidobacteriota > Thermotomaculum)
Genes are placed on KEGG's reference pathway by orthology. The organism may not use every step.
Class: Metabolism > Carbohydrate metabolism

Pyruvate oxidation, pyruvate => acetyl-CoA (module M00307, complete in this genome):
1. Pyruvate + Thiamin diphosphate => 2-(alpha-Hydroxyethyl)thiamine diphosphate. Reaction R00014. No gene is listed for this step.
2. 2-(alpha-Hydroxyethyl)thiamine diphosphate + Enzyme N6-(lipoyl)lysine => [Dihydrolipoyllysine-residue acetyltransferase] S-acetyldihydrolipoyllysine + Thiamin diphosphate. Reaction R03270. No gene is listed for this step.
3. [Dihydrolipoyllysine-residue acetyltransferase] S-acetyldihydrolipoyllysine <=> Acetyl-CoA + Enzyme N6-(dihydrolipoyl)lysine. Reaction R02569. No gene is listed for this step.
  Alternative to steps 1-3: Pyruvate => Acetyl-CoA. Pyruvate + CoA + NAD+ <=> Acetyl-CoA + CO2 + NADH + H+ (R00209, EC 1.2.1.104). Catalysed by dihydrolipoyl dehydrogenase: lpd (TTHT_0058). Alternatively: 2 Reduced ferredoxin + Acetyl-CoA + CO2 + 2 H+ <=> 2 Oxidized ferredoxin + Pyruvate + CoA (R01196, EC 1.2.7.1, 1.2.7.11). Catalysed by 2-oxoglutarate/2-oxoacid ferredoxin oxidoreductase subunit alpha: TTHT_0251, TTHT_0553; 2-oxoglutarate/2-oxoacid ferredoxin oxidoreductase subunit beta: TTHT_0252, TTHT_0552; pyruvate-ferredoxin/flavodoxin oxidoreductase: nifJ (TTHT_0922). Alternatively: Pyruvate + CoA + Oxidized flavodoxin <=> Acetyl-CoA + CO2 + Reduced flavodoxin (R10866, EC 1.2.8.1). Catalysed by pyruvate-ferredoxin/flavodoxin oxidoreductase: nifJ.
4. Enzyme N6-(dihydrolipoyl)lysine <=> Enzyme N6-(lipoyl)lysine. Enzyme N6-(dihydrolipoyl)lysine + NAD+ <=> Enzyme N6-(lipoyl)lysine + NADH + H+ (R07618, EC 1.8.1.4). Catalysed by dihydrolipoyl dehydrogenase: lpd.

Phosphate acetyltransferase-acetate kinase pathway, acetyl-CoA => acetate (module M00579, complete in this genome):
1. Acetyl-CoA <=> Acetyl phosphate. Acetyl-CoA + Orthophosphate <=> CoA + Acetyl phosphate (R00230, EC 2.3.1.8). Catalysed by phosphate acetyltransferase: pta (TTHT_1192).
2. Acetyl phosphate <=> Acetate. ATP + Acetate <=> ADP + Acetyl phosphate (R00315, EC 2.7.2.1). Catalysed by acetate kinase: ackA (TTHT_0874).

Further reactions:
  Oxaloacetate <=> (S)-Malate. (S)-Malate + NAD+ <=> Oxaloacetate + NADH + H+ (R00342, EC 1.1.1.37). Catalysed by malate dehydrogenase: mdh (TTHT_1844).
  Phosphoenolpyruvate => Pyruvate. ATP + Pyruvate <=> ADP + Phosphoenolpyruvate (R00200, EC 2.7.1.40). Catalysed by pyruvate kinase: pyk (TTHT_1004).
  Acetyl phosphate => Acetate. Acetyl phosphate + H2O <=> Acetate + Orthophosphate (R00317, EC 3.6.1.7). Catalysed by acylphosphatase: acyP (TTHT_2113).
  Acetate <=> Acetyl adenylate. ATP + Acetate <=> Diphosphate + Acetyl adenylate (R00316, EC 6.2.1.1). Catalysed by acetyl-CoA synthetase: acs (TTHT_1077).
  Acetyl adenylate <=> Acetyl-CoA. Acetyl adenylate + CoA <=> AMP + Acetyl-CoA (R00236, EC 6.2.1.1). Catalysed by acetyl-CoA synthetase: acs.
  Acetyl-CoA => Acetoacetyl-CoA. 2 Acetyl-CoA <=> CoA + Acetoacetyl-CoA (R00238, EC 2.3.1.9). Catalysed by acetyl-CoA C-acetyltransferase: TTHT_1064, TTHT_1589.
  (S)-Malate <=> Pyruvate. (S)-Malate + NAD+ <=> Pyruvate + CO2 + NADH + H+ (R00214, EC 1.1.1.38). Catalysed by malate dehydrogenase (oxaloacetate-decarboxylating): sfcA (TTHT_2104).
  Acetyl-CoA => Malonyl-CoA. ATP + Acetyl-CoA + HCO3- <=> ADP + Orthophosphate + Malonyl-CoA (R00742, EC 6.4.1.2). Catalysed by acetyl-CoA carboxylase, biotin carboxylase subunit: TTHT_0076, TTHT_0237; acetyl-CoA carboxylase carboxyl transferase subunit alpha: accA (TTHT_0730); acetyl-CoA carboxylase carboxyl transferase subunit beta: accD (TTHT_2037); acetyl-CoA carboxylase biotin carboxyl carrier protein: accB (TTHT_0236).
  Phosphoenolpyruvate => Pyruvate. Nucleoside triphosphate + Pyruvate <=> NDP + Phosphoenolpyruvate (R02320, EC 2.7.1.40). Catalysed by pyruvate kinase: pyk.
  (S)-Malate <=> Fumarate. (S)-Malate <=> Fumarate + H2O (R01082, EC 4.2.1.2). Catalysed by fumarate hydratase, class I: TTHT_0378; fumarate hydratase subunit beta: TTHT_0377.
  Acetaldehyde <=> Acetyl-CoA. Acetaldehyde + CoA + NAD+ <=> Acetyl-CoA + NADH + H+ (R00228, EC 1.2.1.10). Catalysed by acetaldehyde dehydrogenase / alcohol dehydrogenase: TTHT_1726.
  Ethanol <=> Acetaldehyde. Ethanol + NAD+ <=> Acetaldehyde + NADH + H+ (R00754, EC 1.1.1.1). Catalysed by acetaldehyde dehydrogenase / alcohol dehydrogenase: TTHT_1726.
  (R)-S-Lactoylglutathione => (R)-Lactate. (R)-S-Lactoylglutathione + H2O <=> Glutathione + (R)-Lactate (R01736, EC 3.1.2.6). Catalysed by hydroxyacylglutathione hydrolase: gloB (TTHT_1666).

Modules complete in this genome:
  Phosphate acetyltransferase-acetate kinase pathway, acetyl-CoA => acetate (M00579)
  Pyruvate oxidation, pyruvate => acetyl-CoA (M00307)
